Pathway: Virion - Ebolavirus, Lyssavirus and Morbillivirus - Anopheles arabiensis
KEGG pathway aara03265
Organism: Anopheles arabiensis (Eukaryotes > Animals > Insects > Diptera)
Projected from a reference pathway through KEGG orthologs, so not all of it need apply to this organism.
Class: Genetic Information Processing > Information processing in viruses

[Genes]
* 120898423: patched domain-containing protein 3-like [K12385]
* Npc1a (120904889): NPC intracellular cholesterol transporter 1 isoform X1 [K12385]
* Npc1b (120906471): NPC intracellular cholesterol transporter 1 homolog 1b [K12385]
* Fas2 (120898686): fasciclin-2 isoform X1 [K06491]
